Organism: Mus musculus (translated from human by orthology)

Regulation collected from pathway and interaction resources:
Btg2 (Protein BTG2) activates [this gene product] [BioGRID, HINT, HPRD, Lit-BM-17, SPIKE, Wang; PMID 16782888, 11856371, 8663146, 16713569]
Btg1 (Protein BTG1) activates [this gene product] [HINT, HPRD, Wang; PMID 11856371, 14734530, 8663146]
Csnk1a1 activates [this gene product] [SIGNOR; PMID 28943242]
Raly (RNA-binding protein Raly) activates [this gene product] [SIGNOR; PMID 30354839]
Signalling regulators without a cited paper, each activates [this gene product]: Akt1 [Wang]
Signalling regulators without a cited paper, each acts on [this gene product]: Atm [SPIKE]
Pias1 (E3 SUMO-protein ligase PIAS1) represses transcription of [this gene product] [TRRUST; PMID 19136629]
Binding partners, no direction known: Ar [Cui2007, HPRD, NetPath, SPIKE, Wang; PMID 11050077]; Arpc3 [HPRD, SPIKE; PMID 16169070, 16713569]; Chtop [HINT, IntAct; PMID 19858291, 25284789, 33961781]; Coil [HPRD, SPIKE; PMID 16713569]; Dhx9 [HINT, HPRD, SPIKE; PMID 15084609, 35271311, 11850402, 16713569]; Ewsr1 [HINT, Lit-BM-17; PMID 16879614, 18320585, 23455924]; Fbl [HINT, HPRD, SPIKE; PMID 16157300, 17925405, 29568061, 14583623, 16713569]; H4c1; H4c2; H4c3; H4c4; H4c6; H4c8; H4c9; H4c11; H4c12; Hist1h4m; H4c14; H4c16 [BioGRID, HINT, HPRD, IntAct; PMID 11387442, 15911693, 12704081, 17043108, 17264152, 17426288, 21085121, 22498736, 24726341, 34728620, 15345777]; Habp4 [HINT, HPRD, Lit-BM-17, SPIKE; PMID 16879614, 16169070, 16713569]; Hnrnpr [HINT, HPRD, IntAct, Lit-BM-17, SPIKE; PMID 12183049, 16169070, 25416956, 31515488, 16713569]; Hnrnpu [HINT, HPRD, SPIKE; PMID 11850402, 33961781, 35271311, 16713569]; Idh3b [HPRD, SPIKE; PMID 16169070, 17145710]; Ifnar1 [HPRD, InnateDB, Lit-BM-17, SPIKE; PMID 9029147, 16713569]; Igsf21 [HPRD, SPIKE; PMID 16169070, 17145710]; Ilf3 [HINT, HPRD, IntAct, Lit-BM-17, SPIKE; PMID 10749851, 11850402, 16879614, 35271311, 17145710]; Khdrbs3 [HPRD, SPIKE; PMID 12529443, 16713569]; Lrif1 [HPRD, SPIKE; PMID 16169070]; Med31 [HPRD, SPIKE; PMID 16169070, 17145710]; Ncoa1 [HPRD, SPIKE; PMID 11050077, 16713569]; Ncoa2 [HPRD, SPIKE; PMID 11050077, 16713569]; Ncoa3 [HPRD, SPIKE; PMID 11050077, 16713569]; Nol4 [HPRD, SPIKE; PMID 16169070, 17145710]; [this gene product] [BioGRID, HINT, HPRD, HuRI, IntAct, Lit-BM-17; PMID 12737817, 11152681, 16879614, 17426288, 17925405, 31257072, 16189514, 16169070, 23455924, 25416956]; Prmt8 [HINT, HPRD, HuRI, IntAct, Lit-BM-17; PMID 33961781, 16051612, 23455924, 32296183, 26186194]; Qki [HPRD, SPIKE; PMID 12529443, 16713569]; S100a8 [HPRD, SPIKE; PMID 16169070, 16713569]; Syncrip [HINT, HuRI, IntAct, Lit-BM-17; PMID 12183049, 16879614, 23455924, 32296183]; Tp53 [HPRD, SPIKE, Wang; PMID 15186775, 16713569]; Traf6 [InnateDB, SPIKE; PMID 26221041, 17145710, 17353931]; Wdr33 [HPRD, SPIKE; PMID 16169070, 16713569]
Binding partners, no direction known: Ylpm1 [HPRD, SPIKE; PMID 16169070, 17145710]

Target: Prmt1
Identifier: Q9JIF0
Protein name: Protein arginine N-methyltransferase 1